293424.6 (emmamglass/bacterialvaginosis_interactions): Riboflavin metabolism
Organism: uncultured Gardnerella sp.
4 reactions and 3 genes.
The model file names no subsystems; reactions are grouped by the subsystem or pathway that their identifiers have in BiGG, VMH, KEGG or MetaCyc, so a group may be only a fragment of its pathway.
Gene identifiers with a prefix, such as gva:HMPREF0424_0288, appear to be sequence matches in KEGG and can belong to other species.

reaction | equation | compartment | EC | gene rule | PMID
ATP:riboflavin 5'-phosphotransferase | ATP + Riboflavin ⇌ ADP + FMN | cytosol | 2.7.1.26 | gva:HMPREF0424_0288 or sbr:SY1_23010 | -
ATP:FMN adenylyltransferase | ATP + FMN → FAD + PPi | cytosol | 2.7.7.2 | gva:HMPREF0424_0288 or sbr:SY1_23010 | -
5-amino-6-(5-phosphoribitylamino)uracil phosphatase | 5-Amino-6--5-phosphoribitylaminouracil + H2O → 4--1-D-Ribitylamino-5-aminouracil + Phosphate | cytosol | 3.1.3.-, 3.1.3.104 | mkc:kam1_59 | -
FAD nucleotidohydrolase | FAD + H2O → FMN + AMP + 2 H+ | cytosol | 3.6.1.18, 3.6.1.9 | - | -